Pyruvate metabolism in Actinokineospora terrae DSM 44260
Subsystem of EMBL GEMs Actinokineospora terrae DSM 44260, a genome-scale metabolic model of Actinokineospora terrae DSM 44260. It holds 13 reactions and 12 genes.
The model file names no subsystems; reactions are grouped by the subsystem or pathway that their identifiers have in BiGG, VMH, KEGG or MetaCyc, so a group may be only a fragment of its pathway.

1. Acetate kinase, EC 2.7.2.15
   Acetate + ATP <=> Acetyl phosphate + ADP  (cytosol)
   Genes: WP_092784546.1

2. Phosphotransacetylase, EC 2.3.1.8
   Acetyl-CoA + Phosphate <=> Acetyl phosphate + Coenzyme A  (cytosol)

3. Acetyl-CoA synthetase, EC 6.2.1.1
   Acetate + ATP + Coenzyme A => Acetyl-CoA + AMP + Diphosphate  (cytosol)
   Genes: WP_092779206.1

4. Acetaldehyde dehydrogenase (acetylating), EC 1.2.1.10
   Acetaldehyde + Coenzyme A + Nicotinamide adenine dinucleotide <=> Acetyl-CoA + H+ + Nicotinamide adenine dinucleotide - reduced  (cytosol)
   Genes: WP_092786623.1

5. Aldose reductase (acetol)
   Acetol + H+ + Nicotinamide adenine dinucleotide phosphate - reduced => (S)-Propane-1,2-diol + Nicotinamide adenine dinucleotide phosphate  (cytosol)

6. D-Lactaldehyde NAD+ oxidoreductase (glutathione-formylating)
   Reduced glutathione + D-Lactaldehyde + Nicotinamide adenine dinucleotide <=> H+ + (R)-S-Lactoylglutathione + Nicotinamide adenine dinucleotide - reduced  (cytosol)
   Genes: WP_092774680.1 or WP_092778998.1

7. D-lactate dehydrogenase, EC 1.1.1.28
   D-Lactate + Nicotinamide adenine dinucleotide <=> H+ + Nicotinamide adenine dinucleotide - reduced + Pyruvate  (cytosol)
   Genes: WP_092775115.1

8. Pyruvate flavodoxin oxidoreductase, EC 1.2.7.-, 1.2.7.1
   Coenzyme A + H+ + Pyruvate + Flavodoxin (oxidized) - obsolete => Acetyl-CoA + CO2 + Flavodoxin (reduced) - obsolete  (cytosol)
   Genes: WP_092774837.1 and WP_092781122.1

9. Pyruvate decarboxylase, EC 4.1.1.1
   H+ + Pyruvate => Acetaldehyde + CO2  (cytosol)
   Genes: WP_092778998.1

10. Alcohol dehydrogenase  reverse rxn  acetaldehyde   ethanol, EC 1.1.1.71
   Acetaldehyde + H+ + Nicotinamide adenine dinucleotide - reduced => Ethanol + Nicotinamide adenine dinucleotide  (cytosol)
   Genes: WP_092774838.1 or WP_092782755.1

11. Alcohol dehydrogenase (ethanol), EC 1.1.1.71
   Ethanol + Nicotinamide adenine dinucleotide <=> Acetaldehyde + H+ + Nicotinamide adenine dinucleotide - reduced  (cytosol)
   Genes: WP_092774838.1 or WP_092778998.1 or WP_092782755.1

12. L LACD
   L-Lactate + 2 Ferricytochrome c => Pyruvate + 2 Ferrocytochrome c C42H53FeN8O6S2  (cytosol)
   Genes: WP_092774637.1

13. Oxaloacetate decarboxylase, EC 4.1.1.3
   H+ + Oxaloacetate => CO2 + Pyruvate  (cytosol)
   Genes: WP_092783511.1

Genes: WP_092786623.1, WP_092784546.1, WP_092779206.1, WP_092774838.1, WP_092782755.1, WP_092778998.1, WP_092774680.1, WP_092775115.1, WP_092774637.1, WP_092783511.1, WP_092774837.1, WP_092781122.1